EMBL GEMs Thermosipho melanesiensis BI429: NAD Metabolism
Organism: Thermosipho melanesiensis BI429
5 reactions and 4 genes.
The model file names no subsystems; reactions are grouped by the subsystem or pathway that their identifiers have in BiGG, VMH, KEGG or MetaCyc, so a group may be only a fragment of its pathway.

1. Nicotinamide ribonucleotide phosphohydrolase (NMNHYD), EC 3.1.3.5
   H2O + NMN → Phosphate + N Ribosylnicotinamide C11H15N2O5  (cytosol)
   Genes: WP_012056361.1 or WP_012057058.1

2. Purine nucleoside phosphorylase (PNP), EC 2.4.2.1
   Phosphate + N Ribosylnicotinamide C11H15N2O5 ⇌ H+ + Nicotinamide + Alpha-D-Ribose 1-phosphate  (cytosol)
   Genes: WP_012057074.1 or WP_012057730.1

3. Nucleotide phosphatase (NP1), EC 2.4.2.1
   H+ + Nicotinate + Alpha-D-Ribose 1-phosphate → Phosphate + Nicotinate D-ribonucleoside  (cytosol)
   Genes: WP_012057074.1 or WP_012057730.1

4. Nicotinate D-ribonucleotide synthase (ATP) (NICRNS), EC 2.7.1.173
   ATP + Nicotinate D-ribonucleoside → ADP + H+ + Nicotinate D-ribonucleotide  (cytosol)

5. 5'-nucleotidase (NT5C), EC 3.1.3.5
   H2O + Nicotinate D-ribonucleotide → Phosphate + Nicotinate D-ribonucleoside  (cytosol)
   Genes: WP_012056361.1 or WP_012057058.1